Pathway: Chlorocyclohexane and chlorobenzene degradation - Saxibacter everestensis
KEGG pathway sevr00361
Organism: Saxibacter everestensis (Prokaryotes > Bacteria > Actinomycetota > Saxibacter)
The steps and any description are KEGG's general ones. This genome's genes are matched to them by orthology.
Class: Metabolism > Xenobiotics biodegradation and metabolism

## Reactions
  Chloroacetic acid => Glycolate. Chloroacetic acid + H2O <=> Glycolate + Hydrochloric acid (R05287, EC 3.8.1.2, 3.8.1.3). Catalysed by 2-haloacid dehalogenase: LWF01_16445; haloacetate dehalogenase: LWF01_13740.
  4-Chlorocatechol => 5-Chloro-2-hydroxymuconic semialdehyde. 4-Chlorocatechol + Oxygen <=> 5-Chloro-2-hydroxymuconic semialdehyde (R05406, EC 1.13.11.2). Catalysed by catechol 2,3-dioxygenase: LWF01_09410.
